DNA damage response > DNA repair polymerase activities > DNA polymerase zeta heterodimer > processivity subunit REV7
Hordeum vulgare, MapMan bin assignment (PLAZA 5.0)

Identifier: 14.2.6.2
Parent bin: DNA damage response > DNA repair polymerase activities > DNA polymerase zeta heterodimer

Genes assigned to this bin (1):
- Horvu_MOREX_7H01G336100
